Glyoxylate and dicarboxylate metabolism in Anaerococcus hydrogenalis ACS 025 V Sch4
Subsystem of AGORA2 Anaerococcus hydrogenalis ACS 025 V Sch4, a genome-scale metabolic model of Anaerococcus hydrogenalis ACS 025 V Sch4, version 2.01. It holds 4 reactions and 10 genes.

1. 3-Ethylmalate glyoxylate-lyase (CoA-butanoylating)
   3-Ethylmalate + CoA + H+ ⇌ Butanoyl-CoA + glyoxylate + H2O  (cytosol)
   Genes: WP_004816428.1

2. Glyoxylate Oxidase
   glyoxylate + H2O + NAD+ → 2 H+ + NADH + oxalate(2-)  (cytosol)
   Genes: WP_004817956.1 or CJ192_RS05810 or HMPREF9246_RS08210 or WP_004818276.1

3. Glycerate Kinase, EC 2.7.1.165, 2.7.1.31
   ATP + D-glycerate → D-Glycerate 2-phosphate + ADP + H+  (cytosol)
   Genes: HMPREF9246_RS06905

4. Phosphoglycolate Phosphatase, EC 3.1.3.18
   2-phosphonatoglycolate(3-) + H2O → glycolate + phosphate  (cytosol)
   Genes: HMPREF9246_RS00530 or WP_004818836.1 or HMPREF9246_RS09550 or WP_004816170.1

Genes: WP_004816428.1, WP_004817956.1, CJ192_RS05810, HMPREF9246_RS08210, WP_004818276.1, HMPREF9246_RS06905, HMPREF9246_RS00530, WP_004818836.1, HMPREF9246_RS09550, WP_004816170.1